3-deoxy-D-manno-octulosonate biosynthesis in Rubellimicrobium mesophilum DSM 19309

Class: Carbohydrate biosynthesis. Proteins placed by automatic annotation (unreviewed entries).

Sub-pathway: 3-deoxy-D-manno-octulosonate from D-ribulose 5-phosphate
Step 2 of 3: 3-deoxy-8-phosphooctulonate synthase (EC 2.5.1.55). Genes: kdsA (Rumeso_04891, A0A017HCM6)
  D-arabinose 5-phosphate + phosphoenolpyruvate + H2O = 3-deoxy-alpha-D-manno-2-octulosonate-8-phosphate + phosphate [RHEA:14053]
